One subsystem of AGORA2 Turicibacter sanguinis ERR2230131, a genome-scale metabolic model of Turicibacter sanguinis ERR2230131, version 2.01: 11 reactions and 12 genes.

reaction | equation | compartment | EC | gene rule | PMID
N-Acetylneuraminate lyase | N-acetylneuraminate => N-acetyl-D-mannosamine + Pyruvate | cytosol | 4.1.3.3 | ERR2230131.contigs.RAST.CDS.2252 | -
N-Acetyl-D-Mannosamine Kinase | N-acetyl-D-mannosamine + ATP => N-acetyl-D-mannosamine 6-phosphate(2-) + ADP + H+ | cytosol | 2.7.1.60 | ERR2230131.contigs.RAST.CDS.387 | -
N-acetylmannosamine 6-phosphate epimerase | N-acetyl-D-mannosamine 6-phosphate(2-) <=> N-acetyl-D-glucosamine 6-phosphate(2-) | cytosol | 5.1.3.9 | ERR2230131.contigs.RAST.CDS.2242 | -
N-Acetylglucosamine-6-Phosphate Deacetylase | N-acetyl-D-glucosamine 6-phosphate(2-) + H2O => Acetate + D-Glucosamine 6-phosphate | cytosol | 3.5.1.25 | ERR2230131.contigs.RAST.CDS.680 or ERR2230131.contigs.RAST.CDS.1700 | -
Glucosamine-6-Phosphate Deaminase | D-Glucosamine 6-phosphate + H2O => D-Fructose 6-phosphate + Ammonium | cytosol | 3.5.99.6 | ERR2230131.contigs.RAST.CDS.2248 or ERR2230131.contigs.RAST.CDS.1701 | -
Glutamine-Fructose-6-Phosphate Transaminase | D-Fructose 6-phosphate + L-glutamine => D-Glucosamine 6-phosphate + L-glutamate | cytosol | 2.6.1.16 | ERR2230131.contigs.RAST.CDS.1334 | -
UDP-N-Acetylglucosamine Diphosphorylase | N-Acetyl-D-glucosamine 1-phosphate + H+ + UTP => Diphosphate + UDP-N-acetyl-alpha-D-glucosamine(2-) | cytosol | 2.7.7.23 | ERR2230131.contigs.RAST.CDS.2568 and ERR2230131.contigs.RAST.CDS.2568 | -
UDP-N-acetylglucosamine 2-epimerase | UDP-N-acetyl-alpha-D-glucosamine(2-) <=> UDP-N-acetyl-D-mannosamine | cytosol | 5.1.3.14 | - | -
beta-1,4-N-acetylmannosaminyltransferase | UDP-N-acetyl-D-mannosamine + Undecaprenyl diphospho N-acetyl-glucosamine <=> N-Acetyl-beta-D-mannosaminyl-1,4-N-acetyl-D- glucosaminyldiphosphoundecaprenol + H+ + UDP | cytosol | 2.4.1.187 | - | -
UDP-N-Acetylglucosamine 4-Epimerase | UDP-N-acetyl-alpha-D-glucosamine(2-) <=> UDP-N-acetyl-D-galactosamine(2-) | cytosol | 5.1.3.7 | ERR2230131.contigs.RAST.CDS.1472 or ERR2230131.contigs.RAST.CDS.1141 | -
UDP-N-acetylglucosamine 1-carboxyvinyltransferase (EC 2.5.1.7) | Phosphoenolpyruvate + UDP-N-acetyl-alpha-D-glucosamine(2-) <=> phosphate + UDP-N-acetyl-3-O-(1-carboxyvinyl)-D-glucosamine | cytosol | 2.5.1.7 | ERR2230131.contigs.RAST.CDS.2117 | -

Subsystem: Aminosugar metabolism